# BSN
Organism: Homo sapiens
Evidence: text mining, prediction, high-throughput screens or automatic expansion of pathway diagrams; not curated as such by hand
Identifier: Q9UPA5
Protein name: Protein bassoon

Text-mined or predicted regulation:
1. ATM (Serine-protein kinase ATM) acts on BSN [NetworKIN; PMID 17570479]
2. CDK2 (Cyclin-dependent kinase 2) acts on BSN [NetworKIN; PMID 17570479]
3. CSNK1A1 (Casein kinase I isoform alpha) acts on BSN [NetworKIN; PMID 17570479]
4. CSNK1E (Casein kinase I isoform epsilon) acts on BSN [NetworKIN; PMID 17570479]
5. GSK3B (Glycogen synthase kinase-3 beta) acts on BSN [NetworKIN; PMID 17570479]
6. MAPK3 (Mitogen-activated protein kinase 3) acts on BSN [NetworKIN; PMID 17570479]
7. MAPK8 (Mitogen-activated protein kinase 8) acts on BSN [NetworKIN; PMID 17570479]
8. PRKCB (Protein kinase C beta type) acts on BSN [NetworKIN; PMID 17570479]
9. PRKDC (DNA-dependent protein kinase catalytic subunit) acts on BSN [NetworKIN; PMID 17570479]
10. RPS6KA3 (Ribosomal protein S6 kinase alpha-3) acts on BSN [NetworKIN; PMID 17570479]
11. SGK1 (Serine/threonine-protein kinase Sgk1) acts on BSN [NetworKIN; PMID 17570479]
12. Transcription factors without a cited paper, each regulates transcription of BSN: CEBPA, CTCF, E2F4, EGR1, ESR1, ETS1, FOS, HNF4A, STAT1, TFAP2C, ZNF263 [PAZAR, DoRothEA confidence D]; REST [ENCODE-proximal]
13. Phosphorylation at Ser1481 by CDK2 [KEA; PMID 17570479]; GSK3B [KEA; PMID 17570479]; MAPK8 [KEA; PMID 17570479]
14. Phosphorylation at Ser1492 by CDK2 [KEA; PMID 17570479]; GSK3B [KEA; PMID 17570479]; MAPK3 [KEA; PMID 17570479]; MAPK8 [KEA; PMID 17570479]
15. Phosphorylation at Ser2810 by CDK2 [KEA; PMID 17570479]; GSK3B [KEA; PMID 17570479]; MAPK8 [KEA; PMID 17570479]

Intercellular roles and location: intracellular